# Solute transport > primary active transport > VHP PPase family

Organism: Arabidopsis thaliana
Source: MapMan bin assignment (PLAZA 5.0)

Solute transport > primary active transport > VHP PPase family > proton-translocating pyrophosphatase (VHP1) (1):
AVP1

Solute transport > primary active transport > VHP PPase family > proton-translocating pyrophosphatase (VHP2) (2):
VHP2;2, VP2

Identifier: 24.1.4
Parent bin: Solute transport > primary active transport
Child terms with annotated genes: Solute transport > primary active transport > VHP PPase family > proton-translocating pyrophosphatase (VHP1) (1); Solute transport > primary active transport > VHP PPase family > proton-translocating pyrophosphatase (VHP2) (2)
